# Glycerophospholipid metabolism - Phyllobacterium sp. 628
KEGG pathway phyl00564
Organism: Phyllobacterium sp. 628 (Prokaryotes > Bacteria > Alphaproteobacteria > Phyllobacterium)
Projected from a reference pathway through KEGG orthologs, so not all of it need apply to this organism.
Class: Metabolism > Lipid metabolism

[Phosphatidylcholine (PC) biosynthesis, PE => PC (module M00091, complete in this genome)]
1. Phosphatidylethanolamine => Phosphatidyl-N-methylethanolamine. S-Adenosyl-L-methionine + Phosphatidylethanolamine <=> S-Adenosyl-L-homocysteine + Phosphatidyl-N-methylethanolamine (R02056, EC 2.1.1.17). Catalysed by phosphatidylethanolamine/phosphatidyl-N-methylethanolamine N-methyltransferase: HB779_04660, HB779_09635, HB779_23125, HB779_24970.
2. Phosphatidyl-N-methylethanolamine => Phosphatidyl-N-dimethylethanolamine. S-Adenosyl-L-methionine + Phosphatidyl-N-methylethanolamine <=> S-Adenosyl-L-homocysteine + Phosphatidyl-N-dimethylethanolamine (R03424, EC 2.1.1.71). Catalysed by phosphatidylethanolamine/phosphatidyl-N-methylethanolamine N-methyltransferase: HB779_04660, HB779_09635, HB779_23125, HB779_24970.
3. Phosphatidyl-N-dimethylethanolamine => Phosphatidylcholine. S-Adenosyl-L-methionine + Phosphatidyl-N-dimethylethanolamine <=> S-Adenosyl-L-homocysteine + Phosphatidylcholine (R01320, EC 2.1.1.71). Catalysed by phosphatidylethanolamine/phosphatidyl-N-methylethanolamine N-methyltransferase: HB779_04660, HB779_09635, HB779_23125, HB779_24970.

[Phosphatidylethanolamine (PE) biosynthesis, PA => PS => PE (module M00093, partly present)]
1. Phosphatidate => CDP-diacylglycerol. Reaction R01799. No gene is listed for this step.
2. CDP-diacylglycerol => Phosphatidylserine. CDP-diacylglycerol + L-Serine <=> CMP + Phosphatidylserine (R01800, EC 2.7.8.8). Catalysed by CDP-diacylglycerol---serine O-phosphatidyltransferase: pssA (HB779_11795).
3. Phosphatidylserine => Phosphatidylethanolamine. Phosphatidylserine <=> Phosphatidylethanolamine + CO2 (R02055, EC 4.1.1.65). Catalysed by phosphatidylserine decarboxylase: HB779_11790.

[Further reactions]
  1,2-Diacyl-sn-glycerol => Phosphatidate. ATP + 1,2-Diacyl-sn-glycerol <=> ADP + Phosphatidate (R02240, EC 2.7.1.107). Catalysed by diacylglycerol kinase (ATP): HB779_17015.
  Phosphatidylcholine => Choline phosphate + 1,2-Diacyl-sn-glycerol. Phosphatidylcholine + H2O <=> 1,2-Diacyl-sn-glycerol + Choline phosphate (R01312, EC 3.1.4.3). Catalysed by phospholipase C: HB779_21260.
  sn-Glycerol 3-phosphate <=> Glycerone phosphate. sn-Glycerol 3-phosphate + NAD+ <=> Glycerone phosphate + NADH + H+ (R00842, EC 1.1.1.94). Catalysed by glycerol-3-phosphate dehydrogenase (NAD(P)+): HB779_03715.
  1-Acyl-sn-glycerol 3-phosphate => Phosphatidate. Phosphatidate + CoA <=> 1-Acyl-sn-glycerol 3-phosphate + Acyl-CoA (R02241, EC 2.3.1.51). Catalysed by 1-acyl-sn-glycerol-3-phosphate acyltransferase: HB779_01775.
  sn-Glycerol 3-phosphate <=> Glycerone phosphate. sn-Glycerol 3-phosphate + NADP+ <=> Glycerone phosphate + NADPH + H+ (R00844, EC 1.1.1.94). Catalysed by glycerol-3-phosphate dehydrogenase (NAD(P)+): HB779_03715.
  sn-Glycerol 3-phosphate <=> Glycerone phosphate. sn-Glycerol 3-phosphate + FAD <=> Glycerone phosphate + FADH2 (R00848, EC 1.1.5.3). Catalysed by glycerol-3-phosphate dehydrogenase: glpD (HB779_05440).
  sn-Glycerol 3-phosphate => 1-Acyl-sn-glycerol 3-phosphate. Acyl phosphate + sn-Glycerol 3-phosphate <=> 1-Acyl-sn-glycerol 3-phosphate + Orthophosphate (R12241, EC 2.3.1.275). Catalysed by acyl phosphate:glycerol-3-phosphate acyltransferase: plsY (HB779_13005).
  Phosphatidylethanolamine => Ethanolamine phosphate + 1,2-Diacyl-sn-glycerol. Phosphatidylethanolamine + H2O <=> 1,2-Diacyl-sn-glycerol + Ethanolamine phosphate (R02052, EC 3.1.4.3). Catalysed by phospholipase C: HB779_21260.
  CDP-diacylglycerol => Phosphatidylglycerophosphate. CDP-diacylglycerol + sn-Glycerol 3-phosphate <=> CMP + Phosphatidylglycerophosphate (R01801, EC 2.7.8.5). Catalysed by CDP-diacylglycerol---glycerol-3-phosphate 3-phosphatidyltransferase: pgsA (HB779_11995).
  Phosphatidylglycerol => 1,2-Diacyl-sn-glycerol + 1,2-Diacyl-sn-glycerol. Phosphatidylglycerol + H2O <=> 1,2-Diacyl-sn-glycerol + sn-Glycerol 3-phosphate (R02027, EC 3.1.4.3). Catalysed by phospholipase C: HB779_21260.
  CDP-diacylglycerol + Phosphatidylglycerol => Cardiolipin. Phosphatidylglycerol + CDP-diacylglycerol <=> Cardiolipin + CMP (R02030, EC 2.7.8.41). Catalysed by cardiolipin synthase (CMP-forming): pgsA, HB779_12075.
  CDP-diacylglycerol => Phosphatidylcholine. CDP-diacylglycerol + Choline <=> CMP + Phosphatidylcholine (R05794, EC 2.7.8.24). Catalysed by phosphatidylcholine synthase: HB779_14255.

[Modules complete in this genome]
  Phosphatidylcholine (PC) biosynthesis, PE => PC (M00091)
